EMBL GEMs Streptomyces indicus CGMCC 4 5727: Nucleotides and nucleic acids
Organism: Streptomyces indicus CGMCC 4 5727
5 reactions and 2 genes.
The model file names no subsystems; reactions are grouped by the subsystem or pathway that their identifiers have in BiGG, VMH, KEGG or MetaCyc, so a group may be only a fragment of its pathway.

- H2O + 3'-AMP → Adenosine + Phosphate in the cytosol. 3  nucleotidase  3  AMP (EC 3.1.3.6), encoded by WP_093609827.1.
- H2O + 3'-UMP → Phosphate + Uridine in the cytosol. 3  nucleotidase  3  UMP (EC 3.1.3.6), encoded by WP_093609827.1.
- H2O + 3'-cmp → Cytidine + Phosphate in the cytosol. 3  nucleotidase  3  cMP (EC 3.1.3.6), encoded by WP_093609827.1.
- H2O + 3'-GMP → Guanosine + Phosphate in the cytosol. 3  nucleotidase  guanosine 3  phosphate (EC 3.1.3.6), encoded by WP_093609827.1.
- ATP + Deoxycytidine → ADP + DCMP + H+ in the cytosol. Deoxycytidine kinase (EC 2.7.1.145, 2.7.1.213, 2.7.1.74), encoded by WP_093609235.1.

Genes: WP_093609827.1, WP_093609235.1